Glycerophospholipid metabolism - Proteus sp. CD3
KEGG pathway prot00564
Organism: Proteus sp. CD3 (Prokaryotes > Bacteria > Enterobacteria > Proteus)
Genes are placed on KEGG's reference pathway by orthology. The organism may not use every step.
Class: Metabolism > Lipid metabolism

Phosphatidylethanolamine (PE) biosynthesis, PA => PS => PE (module M00093, complete in this genome)
(1) Phosphatidate => CDP-diacylglycerol. CTP + Phosphatidate <=> Diphosphate + CDP-diacylglycerol (R01799, EC 2.7.7.41). Catalysed by phosphatidate cytidylyltransferase: BTA34_12880, BTA34_13240.
(2) CDP-diacylglycerol => Phosphatidylserine. CDP-diacylglycerol + L-Serine <=> CMP + Phosphatidylserine (R01800, EC 2.7.8.8). Catalysed by CDP-diacylglycerol---serine O-phosphatidyltransferase: pssA (BTA34_03550).
(3) Phosphatidylserine => Phosphatidylethanolamine. Phosphatidylserine <=> Phosphatidylethanolamine + CO2 (R02055, EC 4.1.1.65). Catalysed by phosphatidylserine decarboxylase: BTA34_18015.

Further reactions
- 1,2-Diacyl-sn-glycerol => Phosphatidate. ATP + 1,2-Diacyl-sn-glycerol <=> ADP + Phosphatidate (R02240, EC 2.7.1.107). Catalysed by diacylglycerol kinase (ATP): BTA34_15025.
- Phosphatidylcholine => 1-Acyl-sn-glycero-3-phosphocholine. Phosphatidylcholine + H2O <=> 1-Acyl-sn-glycero-3-phosphocholine + Fatty acid (R01315, EC 3.1.1.4). Catalysed by phospholipase A1/A2: BTA34_17965.
- Phosphatidylcholine => 2-Acyl-sn-glycero-3-phosphocholine. Phosphatidylcholine + H2O <=> 2-Acyl-sn-glycero-3-phosphocholine + Fatty acid (R01316, EC 3.1.1.32). Catalysed by phospholipase A1/A2: BTA34_17965.
- sn-Glycero-3-phosphocholine => sn-Glycerol 3-phosphate + Choline. sn-Glycero-3-phosphocholine + H2O <=> Choline + sn-Glycerol 3-phosphate (R01030, EC 3.1.4.46). Catalysed by glycerophosphoryl diester phosphodiesterase: BTA34_00980, BTA34_01115.
- sn-Glycerol 3-phosphate <=> Glycerone phosphate. sn-Glycerol 3-phosphate + NAD+ <=> Glycerone phosphate + NADH + H+ (R00842, EC 1.1.1.94). Catalysed by glycerol-3-phosphate dehydrogenase (NAD(P)+): BTA34_17110.
- 1-Acyl-sn-glycerol 3-phosphate => Phosphatidate. Phosphatidate + CoA <=> 1-Acyl-sn-glycerol 3-phosphate + Acyl-CoA (R02241, EC 2.3.1.51). Catalysed by 1-acyl-sn-glycerol-3-phosphate acyltransferase: BTA34_13550.
- sn-Glycerol 3-phosphate <=> Glycerone phosphate. sn-Glycerol 3-phosphate + NADP+ <=> Glycerone phosphate + NADPH + H+ (R00844, EC 1.1.1.94). Catalysed by glycerol-3-phosphate dehydrogenase (NAD(P)+): BTA34_17110.
- sn-Glycerol 3-phosphate <=> Glycerone phosphate. sn-Glycerol 3-phosphate + FAD <=> Glycerone phosphate + FADH2 (R00848, EC 1.1.5.3). Catalysed by glycerol-3-phosphate dehydrogenase: BTA34_00990, BTA34_15940; glycerol-3-phosphate dehydrogenase subunit B: BTA34_00995; glycerol-3-phosphate dehydrogenase subunit C: BTA34_01000.
- sn-Glycerol 3-phosphate => 1-Acyl-sn-glycerol 3-phosphate. sn-Glycerol 3-phosphate + Acyl-CoA <=> 1-Acyl-sn-glycerol 3-phosphate + CoA (R00851, EC 2.3.1.15). Catalysed by glycerol-3-phosphate O-acyltransferase: BTA34_15030.
- sn-Glycerol 3-phosphate => 1-Acyl-sn-glycerol 3-phosphate. Acyl phosphate + sn-Glycerol 3-phosphate <=> 1-Acyl-sn-glycerol 3-phosphate + Orthophosphate (R12241, EC 2.3.1.275). Catalysed by acyl phosphate:glycerol-3-phosphate acyltransferase: BTA34_13665.
- Phosphatidylserine => 2-Acyl-sn-glycero-3-phosphoserine. Phosphatidylserine + H2O <=> 2-Acyl-sn-glycero-3-phosphoserine + Fatty acid (R04034, EC 3.1.1.32). Catalysed by phospholipase A1/A2: BTA34_17965.
- Phosphatidylethanolamine => 1-Acyl-sn-glycero-3-phosphoethanolamine. Phosphatidylethanolamine + H2O <=> 1-Acyl-sn-glycero-3-phosphoethanolamine + Fatty acid (R02053, EC 3.1.1.4). Catalysed by phospholipase A1/A2: BTA34_17965.
- sn-Glycero-3-phosphoethanolamine => Ethanolamine + sn-Glycerol 3-phosphate. sn-Glycero-3-phosphoethanolamine + H2O <=> Ethanolamine + sn-Glycerol 3-phosphate (R01470, EC 3.1.4.46). Catalysed by glycerophosphoryl diester phosphodiesterase: BTA34_00980, BTA34_01115.
- Phosphatidylethanolamine => 2-Acyl-sn-glycero-3-phosphoethanolamine. Phosphatidylethanolamine + H2O <=> 2-Acyl-sn-glycero-3-phosphoethanolamine + Fatty acid (R02054, EC 3.1.1.32). Catalysed by phospholipase A1/A2: BTA34_17965.
- 2-Acyl-sn-glycero-3-phosphoethanolamine => Phosphatidylethanolamine. Acyl-[acyl-carrier protein] + 2-Acyl-sn-glycero-3-phosphoethanolamine <=> Acyl-carrier protein + Phosphatidylethanolamine (R04864, EC 2.3.1.40). Catalysed by acyl-[acyl-carrier-protein]-phospholipid O-acyltransferase / long-chain-fatty-acid--[acyl-carrier-protein] ligase: BTA34_03370.
- CDP-diacylglycerol => Phosphatidylglycerophosphate. CDP-diacylglycerol + sn-Glycerol 3-phosphate <=> CMP + Phosphatidylglycerophosphate (R01801, EC 2.7.8.5). Catalysed by CDP-diacylglycerol---glycerol-3-phosphate 3-phosphatidyltransferase: BTA34_09125.
- Phosphatidylglycerophosphate => Phosphatidylglycerol. Phosphatidylglycerophosphate + H2O <=> Phosphatidylglycerol + Orthophosphate (R02029, EC 3.1.3.27). Catalysed by phosphatidylglycerophosphatase B: BTA34_07055.
- Phosphatidylglycerol => Cardiolipin. 2 Phosphatidylglycerol <=> Cardiolipin + Glycerol (R07390, EC 2.7.8.-). Catalysed by cardiolipin synthase A/B: BTA34_06900.

Other genes on the map
- BTA34_17975: lysophospholipase [K01048; EC 3.1.1.5]

Modules complete in this genome
- Phosphatidylethanolamine (PE) biosynthesis, PA => PS => PE (M00093)
